5,6,7,8-tetrahydromethanopterin biosynthesis in Methanotorris igneus Kol 5

Class: Cofactor biosynthesis. Proteins placed by automatic annotation (unreviewed entries).

Member: dihydroneopterin aldolase (EC 4.1.2.25). Genes: mptD (Metig_0963, F6BDE5)
  7,8-dihydroneopterin = 6-hydroxymethyl-7,8-dihydropterin + glycolaldehyde [RHEA:10540]
Member: 2-amino-4-hydroxy-6-hydroxymethyldihydropteridine diphosphokinase (EC 2.7.6.3). Genes: mptE (Metig_0795, F6BCX9)
  6-hydroxymethyl-7,8-dihydropterin + ATP = (7,8-dihydropterin-6-yl)methyl diphosphate + AMP + H(+) [RHEA:11412]
Member: GTP cyclohydrolase IV (EC 3.5.4.39). Genes: mptA (Metig_1140, F6BDW8)
  GTP + H2O = 7,8-dihydroneopterin 2',3'-cyclic phosphate + formate + diphosphate + H(+) [RHEA:25860]
Member: beta-ribofuranosylphenol 5'-phosphate synthase (EC 2.4.2.54). Genes: Metig_1450 (F6BAH2)
  5-phospho-alpha-D-ribose 1-diphosphate + 4-hydroxybenzoate + H(+) = 4-(beta-D-ribofuranosyl)phenol 5'-phosphate + CO2 + diphosphate [RHEA:48556]
